A KEGG organism pathway
Organism: Emticicia sp. 21SJ11W-3 (Prokaryotes > Bacteria > Bacteroidota > Emticicia)
Projected from a reference pathway through KEGG orthologs, so not all of it need apply to this organism.

## Reactions
  Phenylacetyl-CoA => 2-(1,2-Epoxy-1,2-dihydrophenyl)acetyl-CoA. Phenylacetyl-CoA + Oxygen + NADPH + H+ <=> 2-(1,2-Epoxy-1,2-dihydrophenyl)acetyl-CoA + H2O + NADP+ (R09838, EC 1.14.13.149). Catalysed by ring-1,2-phenylacetyl-CoA epoxidase subunit PaaE: MB380_19725.
  2-(1,2-Epoxy-1,2-dihydrophenyl)acetyl-CoA <=> 2-Oxepin-2(3H)-ylideneacetyl-CoA (R09837, EC 5.3.3.18). Catalysed by 2-(1,2-epoxy-1,2-dihydrophenyl)acetyl-CoA isomerase: MB380_21735.
  3-Oxo-5,6-dehydrosuberyl-CoA => 5-Carboxy-2-pentenoyl-CoA. 3-Oxo-5,6-dehydrosuberyl-CoA + CoA <=> 5-Carboxy-2-pentenoyl-CoA + Acetyl-CoA (R09839, EC 2.3.1.223). Catalysed by 2-(1,2-epoxy-1,2-dihydrophenyl)acetyl-CoA isomerase: MB380_21735.
  Phenylpyruvate <=> L-Phenylalanine. L-Phenylalanine + 2-Oxoglutarate <=> Phenylpyruvate + L-Glutamate (R00694, EC 2.6.1.1, 2.6.1.9). Catalysed by aspartate aminotransferase: MB380_00020; histidinol-phosphate aminotransferase: hisC (MB380_03345), MB380_10585.
  D-Phenylalanine => Phenylpyruvate. D-Phenylalanine + H2O + Quinone <=> Phenylpyruvate + Ammonia + Hydroquinone (R01374, EC 1.4.5.1). Catalysed by D-amino-acid dehydrogenase: MB380_15730.
  Phenylpyruvate => 2-Hydroxyphenylacetate. Phenylpyruvate + Oxygen <=> 2-Hydroxyphenylacetate + CO2 (R01372, EC 1.13.11.27). Catalysed by 4-hydroxyphenylpyruvate dioxygenase: hppD (MB380_08435).
  L-Phenylalanine => 2-Phenylacetamide. L-Phenylalanine + Oxygen <=> 2-Phenylacetamide + CO2 (R00698, EC 1.11.1.21). Catalysed by catalase-peroxidase: katG (MB380_12405).
  Phenethylamine <=> Phenylacetaldehyde. Phenethylamine + Oxygen + H2O <=> Phenylacetaldehyde + Ammonia + Hydrogen peroxide (R02613, EC 1.4.3.4). Catalysed by monoamine oxidase: MB380_18715.
  L-Phenylalanine => L-Tyrosine. Tetrahydrobiopterin + L-Phenylalanine + Oxygen <=> Dihydrobiopterin + L-Tyrosine + H2O (R01795, EC 1.14.16.1). Catalysed by phenylalanine-4-hydroxylase: phhA (MB380_08430).

## Compounds on the reference map, across all species
Pyruvate; Acetyl-CoA; Succinate; L-Phenylalanine; L-Tyrosine; Acetaldehyde; Succinyl-CoA; Fumarate; Phenylpyruvate; trans-Cinnamate; Benzoyl-CoA; Phenylacetyl-CoA; 2-Hydroxy-2,4-pentadienoate; Phenylacetaldehyde; 4-Hydroxyphenylacetate; 3-(2-Hydroxyphenyl)propanoate; trans-2-Hydroxycinnamate; alpha-Oxo-benzeneacetic acid; 3-Oxoadipyl-CoA; D-Phenylalanine; 2-Phenylacetamide; 2-Hydroxy-3-phenylpropenoate; N-Acetyl-L-phenylalanine; 4-Hydroxy-2-oxopentanoate; 3-(2,3-Dihydroxyphenyl)propanoate; Phenylacetylglutamine; 2-Hydroxy-6-oxonona-2,4-diene-1,9-dioate; Phenethylamine; 3-Hydroxyphenylacetate; Phenylacetylglycine; Phenyllactate; Phenylpropanoate; 2-Hydroxyphenylacetate; Phenylethyl alcohol; 2,6-Dihydroxyphenylacetate; Phenylacetic acid; 3-(3-Hydroxyphenyl)propanoic acid; cis-3-(Carboxy-ethyl)-3,5-cyclo-hexadiene-1,2-diol; trans-3-Hydroxycinnamate; cis-3-(3-Carboxyethenyl)-3,5-cyclohexadiene-1,2-diol; trans-2,3-Dihydroxycinnamate; 2-Hydroxy-6-ketononatrienedioate; 5-Carboxy-2-pentenoyl-CoA; (3S)-3-Hydroxyadipyl-CoA; Phenylglyoxylyl-CoA; 3-Oxo-5,6-dehydrosuberyl-CoA; 3-Oxo-5,6-dehydrosuberyl-CoA semialdehyde; 2-Oxepin-2(3H)-ylideneacetyl-CoA; 2-(1,2-Epoxy-1,2-dihydrophenyl)acetyl-CoA

The pathway described above: Phenylalanine metabolism - Emticicia sp. 21SJ11W-3
KEGG pathway emz00360
Class: Metabolism > Amino acid metabolism

## Related pathways
  Glycolysis / Gluconeogenesis; Citrate cycle (TCA cycle); Tyrosine metabolism; Benzoate degradation; Phenylalanine, tyrosine and tryptophan biosynthesis; Styrene degradation
